Sulfur relay system - Paracoccus sp. Arc7-R13
KEGG pathway parr04122
Organism: Paracoccus sp. Arc7-R13 (Prokaryotes > Bacteria > Alphaproteobacteria > Paracoccus)
Projected from a reference pathway through KEGG orthologs, so not all of it need apply to this organism.
Class: Genetic Information Processing > Folding, sorting and degradation

Interactions and regulation (reference wiring, genes placed by orthology):
  EOJ32_07515 [iscS] activates sseA.
  EOJ32_07515 [iscS] activates EOJ32_01245 [tusA].
  moaD binds EOJ32_13300 [moeB].
  moaD activates EOJ32_04645 [MOCS2B].
  EOJ32_07515 [iscS] activates EOJ32_13300 [moeB].

Genes:
  EOJ32_07515: cysteine desulfurase [K04487; EC 2.8.1.7]
  sseA (EOJ32_03740): 3-mercaptopyruvate sulfurtransferase [K01011; EC 2.8.1.1, 2.8.1.2]
  EOJ32_01245: sulfurtransferase TusA family protein [K04085; EC 2.8.1.-]
  mnmA (EOJ32_06870): tRNA 2-thiouridine(34) synthase MnmA [K00566; EC 2.8.1.13]
  EOJ32_04645: molybdenum cofactor biosynthesis protein MoaE [K03635; EC 2.8.1.12]
  moaA (EOJ32_09370): GTP 3',8-cyclase MoaA [K03639; EC 4.1.99.22]
  moaD (EOJ32_04640): molybdopterin converting factor subunit 1 [K03636]
  EOJ32_13300: HesA/MoeB/ThiF family protein [K21029; EC 2.7.7.80]
  moaC (EOJ32_09450): cyclic pyranopterin monophosphate synthase MoaC [K03637; EC 4.6.1.17]
  EOJ32_04465: molybdopterin adenylyltransferase [K03831; EC 2.7.7.75]
  thiS (EOJ32_11890): sulfur carrier protein ThiS [K03154]
